# Carbon fixation pathways in prokaryotes - Shewanella glacialimarina
KEGG pathway sgla00720
Organism: Shewanella glacialimarina (Prokaryotes > Bacteria > other Gammaproteobacteria > Shewanella)
Genes are placed on KEGG's reference pathway by orthology. The organism may not use every step.
Only part of this genome's gene assignments is listed here.
Class: Metabolism > Energy metabolism

[Phosphate acetyltransferase-acetate kinase pathway, acetyl-CoA => acetate (module M00579, complete in this genome)]
1) Acetyl-CoA <=> Acetyl phosphate. Acetyl-CoA + Orthophosphate <=> CoA + Acetyl phosphate (R00230, EC 2.3.1.8). Catalysed by phosphate acetyltransferase: FJ709_07205.
2) Acetyl phosphate <=> Acetate. ATP + Acetate <=> ADP + Acetyl phosphate (R00315, EC 2.7.2.1). Catalysed by acetate kinase: FJ709_07210.

[Reductive citrate cycle (Arnon-Buchanan cycle) (module M00173, partly present)]
1) Acetyl-CoA => Pyruvate. Reaction R01196 or R10866.
2) Pyruvate => Phosphoenolpyruvate. ATP + Pyruvate + H2O <=> AMP + Phosphoenolpyruvate + Orthophosphate (R00199, EC 2.7.9.2). Catalysed by pyruvate, water dikinase: ppsA (FJ709_07870).
3) Phosphoenolpyruvate => Oxaloacetate. Orthophosphate + Oxaloacetate <=> H2O + Phosphoenolpyruvate + CO2 (R00345, EC 4.1.1.31). Catalysed by phosphoenolpyruvate carboxylase: FJ709_18515.
4) Oxaloacetate => (S)-Malate. (S)-Malate + NAD+ <=> Oxaloacetate + NADH + H+ (R00342, EC 1.1.1.37). Catalysed by malate dehydrogenase: mdh (FJ709_03500).
5) (S)-Malate <=> Fumarate. (S)-Malate <=> Fumarate + H2O (R01082, EC 4.2.1.2). Catalysed by fumarate hydratase, class I: FJ709_10325; fumarate hydratase, class II: aspA (FJ709_08675).
6) Fumarate <=> Succinate. Quinone + Succinate <=> Hydroquinone + Fumarate (R02164, EC 1.3.5.1). Catalysed by succinate dehydrogenase flavoprotein subunit: FJ709_17500; succinate dehydrogenase flavoprotein subunit: sdhA (FJ709_08095); succinate dehydrogenase iron-sulfur subunit: FJ709_08100; succinate dehydrogenase cytochrome b subunit: sdhC (FJ709_08085); succinate dehydrogenase membrane anchor subunit: sdhD (FJ709_08090); succinate dehydrogenase iron-sulfur subunit: FJ709_17495; succinate dehydrogenase subunit C: FJ709_17505.
7) Succinate => Succinyl-CoA. ATP + Succinate + CoA <=> ADP + Orthophosphate + Succinyl-CoA (R00405, EC 6.2.1.5). Catalysed by succinyl-CoA synthetase alpha subunit: sucD (FJ709_08120); succinyl-CoA synthetase beta subunit: sucC (FJ709_08115).
8) Succinyl-CoA => 2-Oxoglutarate. Reaction R01197.
9) 2-Oxoglutarate => Isocitrate. Isocitrate + NADP+ <=> 2-Oxoglutarate + CO2 + NADPH + H+ (R00267, EC 1.1.1.42). Catalysed by isocitrate dehydrogenase: FJ709_08235.
10) Isocitrate => cis-Aconitate. Isocitrate <=> cis-Aconitate + H2O (R01900, EC 4.2.1.3). Catalysed by aconitate hydratase: acnA (FJ709_03675); aconitate hydratase 2 / 2-methylisocitrate dehydratase: acnB (FJ709_01530).
11) cis-Aconitate => Citrate. Citrate <=> cis-Aconitate + H2O (R01325, EC 4.2.1.3). Catalysed by aconitate hydratase: acnA; aconitate hydratase 2 / 2-methylisocitrate dehydratase: acnB.
12) Citrate => (3S)-Citryl-CoA. Reaction R01322.
13) (3S)-Citryl-CoA => Oxaloacetate + Acetyl-CoA. Reaction R00354.

[Further reactions]
* Acetoacetyl-CoA => Acetyl-CoA. 2 Acetyl-CoA <=> CoA + Acetoacetyl-CoA (R00238, EC 2.3.1.16, 2.3.1.9). Catalysed by acetyl-CoA C-acetyltransferase: FJ709_08760, FJ709_11880.
* 10-Formyltetrahydrofolate => 5,10-Methenyltetrahydrofolate. 5,10-Methenyltetrahydrofolate + H2O <=> 10-Formyltetrahydrofolate + H+ (R01655, EC 3.5.4.9). Catalysed by methylenetetrahydrofolate dehydrogenase (NADP+) / methenyltetrahydrofolate cyclohydrolase: folD (FJ709_06335).
* 5,10-Methenyltetrahydrofolate => 5,10-Methylenetetrahydrofolate. 5,10-Methylenetetrahydrofolate + NADP+ <=> 5,10-Methenyltetrahydrofolate + NADPH (R01220, EC 1.5.1.5). Catalysed by methylenetetrahydrofolate dehydrogenase (NADP+) / methenyltetrahydrofolate cyclohydrolase: folD.
* 5,10-Methylenetetrahydrofolate => 5-Methyltetrahydrofolate. 5-Methyltetrahydrofolate + NAD+ <=> 5,10-Methylenetetrahydrofolate + NADH + H+ (R07168, EC 1.5.1.54). Catalysed by methylenetetrahydrofolate reductase (NADH): metF (FJ709_02420).
* Fumarate <=> Succinate. Succinate + 2 Ferricytochrome c <=> Fumarate + 2 Ferrocytochrome c (R13137, EC 1.3.2.4). Catalysed by fumarate reductase (cytochrome): FJ709_02680.
* Acetate => Acetyl-CoA. ATP + Acetate + CoA <=> AMP + Diphosphate + Acetyl-CoA (R00235, EC 6.2.1.1). Catalysed by acetyl-CoA synthetase: acs (FJ709_07075).

[Modules complete in this genome]
* Phosphate acetyltransferase-acetate kinase pathway, acetyl-CoA => acetate (M00579)
